One subsystem of Pcoprophilum (Penicillium-GEMs), a genome-scale metabolic model of Penicillium coprophilum: 3 reactions and 4 genes.
The model file names no subsystems; reactions are grouped by the subsystem or pathway that their identifiers have in BiGG, VMH, KEGG or MetaCyc, so a group may be only a fragment of its pathway.

reaction | equation | compartment | EC | gene rule | PMID
no name ENZRXN-24720 | propan-2-ol + NAD+ => H+ + NADH + acetone | CCO-CYTOSOL | - | PENSP1T00000001270 | -
no name ENZRXN-24722 | oxygen + NADPH + acetone + H+ => methyl acetate + NADP+ + H2O | CCO-CYTOSOL | - | PENSP1T00000005698 or PENSP1T00000008515 | -
no name ENZRXN-24723 | methyl acetate + H2O => methanol + acetate + H+ | CCO-CYTOSOL | - | PENSP1T00000007678 | -

Subsystem: propane degradation I